Protein lipoylation via endogenous pathway in Antarcticimicrobium luteum

Class: Protein modification. Proteins placed by automatic annotation (unreviewed entries).

Sub-pathway: protein N(6)-(lipoyl)lysine from octanoyl-[acyl-carrier-protein]
Step 1 of 2: lipoyl(octanoyl) transferase (EC 2.3.1.181). Genes: lipB (E1832_18120, A0A4R5UVA0)
  octanoyl-[ACP] + L-lysyl-[protein] = N(6)-octanoyl-L-lysyl-[protein] + holo-[ACP] + H(+) [RHEA:17665]
Step 2 of 2: lipoyl synthase (EC 2.8.1.8). Genes: lipA (E1832_13905, A0A4R5V0P6)
  [[Fe-S] cluster scaffold protein carrying a second [4Fe-4S](2+) cluster] + N(6)-octanoyl-L-lysyl-[protein] + 2 oxidized [2Fe-2S]-[ferredoxin] + 2 S-adenosyl-L-methionine + 4 H(+) = [[Fe-S] cluster scaffold protein] + N(6)-[(R)-dihydrolipoyl]-L-lysyl-[protein] + 4 Fe(3+) + 2 hydrogen sulfide + 2 5'-deoxyadenosine + 2 L-methionine + 2 reduced [2Fe-2S]-[ferredoxin] [RHEA:16585]
